# Glyoxylate and dicarboxylate metabolism - Campylobacter concisus 13826
KEGG pathway cco00630
Organism: Campylobacter concisus 13826 (Prokaryotes > Bacteria > Campylobacterota > Campylobacter)
Projected from a reference pathway through KEGG orthologs, so not all of it need apply to this organism.
Class: Metabolism > Carbohydrate metabolism

Glyoxylate cycle (module M00012, partly present)
1. Acetyl-CoA + Oxaloacetate <=> Citrate. Citrate + CoA <=> Acetyl-CoA + H2O + Oxaloacetate (R00351, EC 2.3.3.1). Catalysed by citrate synthase: gltA (CCC13826_2287).
2. Citrate <=> cis-Aconitate. Citrate <=> cis-Aconitate + H2O (R01325, EC 4.2.1.3). Catalysed by aconitate hydratase 2 / 2-methylisocitrate dehydratase: acnB (CCC13826_1408).
3. cis-Aconitate <=> Isocitrate. Isocitrate <=> cis-Aconitate + H2O (R01900, EC 4.2.1.3). Catalysed by aconitate hydratase 2 / 2-methylisocitrate dehydratase: acnB.
4. Isocitrate => Glyoxylate. Reaction R00479. No gene is listed for this step.
5. Acetyl-CoA + Glyoxylate => (S)-Malate. Reaction R00472 or R00473 then R10612. No gene is listed for this step.
6. (S)-Malate <=> Oxaloacetate. (S)-Malate + NAD+ <=> Oxaloacetate + NADH + H+ (R00342, EC 1.1.1.37). Catalysed by malate dehydrogenase: mdh (CCC13826_2254).

Further reactions
2-Phosphoglycolate => Glycolate. 2-Phosphoglycolate + H2O <=> Glycolate + Orthophosphate (R01334, EC 3.1.3.18). Catalysed by phosphoglycolate phosphatase: CCC13826_0740, CCC13826_1056.
Glycine => L-Serine. 5,10-Methylenetetrahydrofolate + Glycine + H2O <=> Tetrahydrofolate + L-Serine (R00945, EC 2.1.2.1). Catalysed by glycine hydroxymethyltransferase: glyA (CCC13826_0226).
Formate <=> CO2. Formate + NAD+ <=> H+ + CO2 + NADH (R00519, EC 1.17.1.9). Catalysed by formate dehydrogenase major subunit: fdhF (CCC13826_0760), fdhA (CCC13826_0207); formate dehydrogenase iron-sulfur subunit: fdhG (CCC13826_0762), fdhB (CCC13826_0209); formate dehydrogenase subunit gamma: fdhC (CCC13826_2138).
L-Glutamate => L-Glutamine. ATP + L-Glutamate + Ammonia <=> ADP + Orthophosphate + L-Glutamine (R00253, EC 6.3.1.2). Catalysed by glutamine synthetase: glnA (CCC13826_1446).
D-Glycerate => 2-Phospho-D-glycerate. D-Glycerate + ATP <=> 2-Phospho-D-glycerate + ADP (R08572, EC 2.7.1.165). Catalysed by glycerate 2-kinase: garK (CCC13826_2189).
(R,R)-Tartaric acid <=> Oxaloacetate. (R,R)-Tartaric acid <=> Oxaloacetate + H2O (R00339, EC 4.2.1.32). Catalysed by L(+)-tartrate dehydratase alpha subunit: ttdA (CCC13826_1006); L(+)-tartrate dehydratase beta subunit: ttdB (CCC13826_1007).
